# HL.SW.v1.0.G032920 targets (part 1 of 3)

Organism: Humulus lupulus
Source: PlantRegMap
Method: promoter scan with the factor's binding motif, no further support

Genes with the motif in their promoter (3208):
HL.SW.v1.0.G004994, HL.SW.v1.0.G024078, HL.SW.v1.0.G038738, HL.SW.v1.0.G011294, HL.SW.v1.0.G020861, HL.SW.v1.0.G001708, HL.SW.v1.0.G002483, HL.SW.v1.0.G039822, HL.SW.v1.0.G037338, HL.SW.v1.0.G009613, HL.SW.v1.0.G031896, HL.SW.v1.0.G020808, HL.SW.v1.0.G008222, HL.SW.v1.0.G033215, HL.SW.v1.0.G037860, HL.SW.v1.0.G045724, HL.SW.v1.0.G033479, HL.SW.v1.0.G040550, HL.SW.v1.0.G045602, HL.SW.v1.0.G012979, HL.SW.v1.0.G007065, HL.SW.v1.0.G025640, HL.SW.v1.0.G012026, HL.SW.v1.0.G006860, HL.SW.v1.0.G032759,
HL.SW.v1.0.G034216, HL.SW.v1.0.G044961, HL.SW.v1.0.G003117, HL.SW.v1.0.G014462, HL.SW.v1.0.G010562, HL.SW.v1.0.G007675, HL.SW.v1.0.G001743, HL.SW.v1.0.G008754, HL.SW.v1.0.G026981, HL.SW.v1.0.G029691, HL.SW.v1.0.G025843, HL.SW.v1.0.G003800, HL.SW.v1.0.G000357, HL.SW.v1.0.G044087, HL.SW.v1.0.G010026, HL.SW.v1.0.G025559, HL.SW.v1.0.G036250, HL.SW.v1.0.G026097, HL.SW.v1.0.G015384, HL.SW.v1.0.G024773, HL.SW.v1.0.G044117, HL.SW.v1.0.G025557, HL.SW.v1.0.G030219, HL.SW.v1.0.G042469, HL.SW.v1.0.G035385,
HL.SW.v1.0.G009596, HL.SW.v1.0.G040702, HL.SW.v1.0.G026548, HL.SW.v1.0.G036355, HL.SW.v1.0.G043884, HL.SW.v1.0.G005852, HL.SW.v1.0.G029961, HL.SW.v1.0.G024086, HL.SW.v1.0.G033897, HL.SW.v1.0.G002231, HL.SW.v1.0.G017245, HL.SW.v1.0.G021072, HL.SW.v1.0.G034483, HL.SW.v1.0.G010460, HL.SW.v1.0.G004630, HL.SW.v1.0.G045227, HL.SW.v1.0.G029775, HL.SW.v1.0.G008759, HL.SW.v1.0.G027736, HL.SW.v1.0.G030329, HL.SW.v1.0.G009147, HL.SW.v1.0.G006840, HL.SW.v1.0.G011244, HL.SW.v1.0.G004176, HL.SW.v1.0.G003961,
HL.SW.v1.0.G005062, HL.SW.v1.0.G023588, HL.SW.v1.0.G034557, HL.SW.v1.0.G014583, HL.SW.v1.0.G041113, HL.SW.v1.0.G030821, HL.SW.v1.0.G009511, HL.SW.v1.0.G012580, HL.SW.v1.0.G020408, HL.SW.v1.0.G042754, HL.SW.v1.0.G044758, HL.SW.v1.0.G017133, HL.SW.v1.0.G008478, HL.SW.v1.0.G035223, HL.SW.v1.0.G032050, HL.SW.v1.0.G027043, HL.SW.v1.0.G028519, HL.SW.v1.0.G045331, HL.SW.v1.0.G019512, HL.SW.v1.0.G013000, HL.SW.v1.0.G012222, HL.SW.v1.0.G003711, HL.SW.v1.0.G017776, HL.SW.v1.0.G017078, HL.SW.v1.0.G037616,
HL.SW.v1.0.G011174, HL.SW.v1.0.G006728, HL.SW.v1.0.G032768, HL.SW.v1.0.G028404, HL.SW.v1.0.G007341, HL.SW.v1.0.G007471, HL.SW.v1.0.G007775, HL.SW.v1.0.G031549, HL.SW.v1.0.G034097, HL.SW.v1.0.G009385, HL.SW.v1.0.G012087, HL.SW.v1.0.G000163, HL.SW.v1.0.G040186, HL.SW.v1.0.G021103, HL.SW.v1.0.G045941, HL.SW.v1.0.G010232, HL.SW.v1.0.G035367, HL.SW.v1.0.G002647, HL.SW.v1.0.G021459, HL.SW.v1.0.G023693, HL.SW.v1.0.G011165, HL.SW.v1.0.G031650, HL.SW.v1.0.G015750, HL.SW.v1.0.G035434, HL.SW.v1.0.G044430,
HL.SW.v1.0.G035826, HL.SW.v1.0.G041866, HL.SW.v1.0.G020950, HL.SW.v1.0.G010011, HL.SW.v1.0.G029025, HL.SW.v1.0.G008510, HL.SW.v1.0.G011401, HL.SW.v1.0.G043588, HL.SW.v1.0.G014810, HL.SW.v1.0.G010686, HL.SW.v1.0.G038983, HL.SW.v1.0.G004145, HL.SW.v1.0.G018087, HL.SW.v1.0.G026399, HL.SW.v1.0.G014518, HL.SW.v1.0.G013677, HL.SW.v1.0.G005443, HL.SW.v1.0.G038048, HL.SW.v1.0.G033993, HL.SW.v1.0.G013648, HL.SW.v1.0.G043353, HL.SW.v1.0.G031243, HL.SW.v1.0.G015731, HL.SW.v1.0.G004407, HL.SW.v1.0.G039715,
HL.SW.v1.0.G000151, HL.SW.v1.0.G003363, HL.SW.v1.0.G025443, HL.SW.v1.0.G038670, HL.SW.v1.0.G003678, HL.SW.v1.0.G012957, HL.SW.v1.0.G028985, HL.SW.v1.0.G007408, HL.SW.v1.0.G039995, HL.SW.v1.0.G001435, HL.SW.v1.0.G020102, HL.SW.v1.0.G034073, HL.SW.v1.0.G015274, HL.SW.v1.0.G027906, HL.SW.v1.0.G030843, HL.SW.v1.0.G012818, HL.SW.v1.0.G034996, HL.SW.v1.0.G031854, HL.SW.v1.0.G026693, HL.SW.v1.0.G004622, HL.SW.v1.0.G008015, HL.SW.v1.0.G046492, HL.SW.v1.0.G033326, HL.SW.v1.0.G008285, HL.SW.v1.0.G043328,
HL.SW.v1.0.G045163, HL.SW.v1.0.G013893, HL.SW.v1.0.G003050, HL.SW.v1.0.G041998, HL.SW.v1.0.G032055, HL.SW.v1.0.G045288, HL.SW.v1.0.G021202, HL.SW.v1.0.G002609, HL.SW.v1.0.G023892, HL.SW.v1.0.G043112, HL.SW.v1.0.G006631, HL.SW.v1.0.G031808, HL.SW.v1.0.G037576, HL.SW.v1.0.G034703, HL.SW.v1.0.G005436, HL.SW.v1.0.G039932, HL.SW.v1.0.G012980, HL.SW.v1.0.G011485, HL.SW.v1.0.G020203, HL.SW.v1.0.G014935, HL.SW.v1.0.G031246, HL.SW.v1.0.G013783, HL.SW.v1.0.G013126, HL.SW.v1.0.G042948, HL.SW.v1.0.G016763,
HL.SW.v1.0.G019207, HL.SW.v1.0.G015436, HL.SW.v1.0.G035948, HL.SW.v1.0.G006884, HL.SW.v1.0.G009176, HL.SW.v1.0.G003013, HL.SW.v1.0.G031142, HL.SW.v1.0.G009492, HL.SW.v1.0.G035559, HL.SW.v1.0.G020991, HL.SW.v1.0.G023570, HL.SW.v1.0.G043993, HL.SW.v1.0.G013798, HL.SW.v1.0.G013851, HL.SW.v1.0.G003030, HL.SW.v1.0.G034227, HL.SW.v1.0.G019442, HL.SW.v1.0.G043374, HL.SW.v1.0.G045690, HL.SW.v1.0.G021924, HL.SW.v1.0.G023331, HL.SW.v1.0.G030452, HL.SW.v1.0.G045279, HL.SW.v1.0.G023469, HL.SW.v1.0.G026816,
HL.SW.v1.0.G000835, HL.SW.v1.0.G021028, HL.SW.v1.0.G009979, HL.SW.v1.0.G026593, HL.SW.v1.0.G003070, HL.SW.v1.0.G040672, HL.SW.v1.0.G039648, HL.SW.v1.0.G026240, HL.SW.v1.0.G022017, HL.SW.v1.0.G028247, HL.SW.v1.0.G034298, HL.SW.v1.0.G034017, HL.SW.v1.0.G045853, HL.SW.v1.0.G017084, HL.SW.v1.0.G027780, HL.SW.v1.0.G019025, HL.SW.v1.0.G028083, HL.SW.v1.0.G041477, HL.SW.v1.0.G040900, HL.SW.v1.0.G005865, HL.SW.v1.0.G045037, HL.SW.v1.0.G022891, HL.SW.v1.0.G002968, HL.SW.v1.0.G045841, HL.SW.v1.0.G018743,
HL.SW.v1.0.G033300, HL.SW.v1.0.G011593, HL.SW.v1.0.G024798, HL.SW.v1.0.G018274, HL.SW.v1.0.G003579, HL.SW.v1.0.G013722, HL.SW.v1.0.G008420, HL.SW.v1.0.G044427, HL.SW.v1.0.G022469, HL.SW.v1.0.G031270, HL.SW.v1.0.G031632, HL.SW.v1.0.G002352, HL.SW.v1.0.G045907, HL.SW.v1.0.G013723, HL.SW.v1.0.G031016, HL.SW.v1.0.G013593, HL.SW.v1.0.G037245, HL.SW.v1.0.G004029, HL.SW.v1.0.G012518, HL.SW.v1.0.G002608, HL.SW.v1.0.G044239, HL.SW.v1.0.G043035, HL.SW.v1.0.G000349, HL.SW.v1.0.G026718, HL.SW.v1.0.G028686,
HL.SW.v1.0.G015790, HL.SW.v1.0.G036127, HL.SW.v1.0.G023322, HL.SW.v1.0.G024070, HL.SW.v1.0.G044878, HL.SW.v1.0.G011808, HL.SW.v1.0.G003121, HL.SW.v1.0.G027172, HL.SW.v1.0.G022977, HL.SW.v1.0.G011634, HL.SW.v1.0.G040995, HL.SW.v1.0.G021034, HL.SW.v1.0.G003116, HL.SW.v1.0.G037244, HL.SW.v1.0.G004263, HL.SW.v1.0.G032118, HL.SW.v1.0.G027108, HL.SW.v1.0.G016289, HL.SW.v1.0.G020237, HL.SW.v1.0.G045793, HL.SW.v1.0.G024430, HL.SW.v1.0.G012807, HL.SW.v1.0.G026179, HL.SW.v1.0.G026093, HL.SW.v1.0.G010902,
HL.SW.v1.0.G044382, HL.SW.v1.0.G034627, HL.SW.v1.0.G009969, HL.SW.v1.0.G045551, HL.SW.v1.0.G004342, HL.SW.v1.0.G023205, HL.SW.v1.0.G021873, HL.SW.v1.0.G030152, HL.SW.v1.0.G040766, HL.SW.v1.0.G028245, HL.SW.v1.0.G011874, HL.SW.v1.0.G021983, HL.SW.v1.0.G031127, HL.SW.v1.0.G007285, HL.SW.v1.0.G034945, HL.SW.v1.0.G031726, HL.SW.v1.0.G023624, HL.SW.v1.0.G013963, HL.SW.v1.0.G042644, HL.SW.v1.0.G005492, HL.SW.v1.0.G039115, HL.SW.v1.0.G038010, HL.SW.v1.0.G017054, HL.SW.v1.0.G020704, HL.SW.v1.0.G000137,
HL.SW.v1.0.G008128, HL.SW.v1.0.G040002, HL.SW.v1.0.G024426, HL.SW.v1.0.G003408, HL.SW.v1.0.G003430, HL.SW.v1.0.G038869, HL.SW.v1.0.G029678, HL.SW.v1.0.G038382, HL.SW.v1.0.G003320, HL.SW.v1.0.G011040, HL.SW.v1.0.G001662, HL.SW.v1.0.G030037, HL.SW.v1.0.G035391, HL.SW.v1.0.G013381, HL.SW.v1.0.G016937, HL.SW.v1.0.G005410, HL.SW.v1.0.G014595, HL.SW.v1.0.G036975, HL.SW.v1.0.G012607, HL.SW.v1.0.G015741, HL.SW.v1.0.G031408, HL.SW.v1.0.G045098, HL.SW.v1.0.G022588, HL.SW.v1.0.G039298, HL.SW.v1.0.G018275,
HL.SW.v1.0.G029231, HL.SW.v1.0.G015598, HL.SW.v1.0.G025740, HL.SW.v1.0.G044381, HL.SW.v1.0.G025207, HL.SW.v1.0.G030454, HL.SW.v1.0.G025374, HL.SW.v1.0.G000351, HL.SW.v1.0.G040713, HL.SW.v1.0.G002208, HL.SW.v1.0.G039231, HL.SW.v1.0.G015734, HL.SW.v1.0.G009821, HL.SW.v1.0.G025146, HL.SW.v1.0.G045225, HL.SW.v1.0.G014567, HL.SW.v1.0.G029745, HL.SW.v1.0.G043393, HL.SW.v1.0.G014355, HL.SW.v1.0.G013097, HL.SW.v1.0.G035854, HL.SW.v1.0.G017826, HL.SW.v1.0.G036395, HL.SW.v1.0.G025440, HL.SW.v1.0.G021667,
HL.SW.v1.0.G028523, HL.SW.v1.0.G017226, HL.SW.v1.0.G015174, HL.SW.v1.0.G018195, HL.SW.v1.0.G045891, HL.SW.v1.0.G008971, HL.SW.v1.0.G033858, HL.SW.v1.0.G031148, HL.SW.v1.0.G014588, HL.SW.v1.0.G025295, HL.SW.v1.0.G033661, HL.SW.v1.0.G017816, HL.SW.v1.0.G042866, HL.SW.v1.0.G035272, HL.SW.v1.0.G004719, HL.SW.v1.0.G010952, HL.SW.v1.0.G032684, HL.SW.v1.0.G012887, HL.SW.v1.0.G021700, HL.SW.v1.0.G003715, HL.SW.v1.0.G004812, HL.SW.v1.0.G041663, HL.SW.v1.0.G013629, HL.SW.v1.0.G026385, HL.SW.v1.0.G038611,
HL.SW.v1.0.G046099, HL.SW.v1.0.G036315, HL.SW.v1.0.G042696, HL.SW.v1.0.G014528, HL.SW.v1.0.G038544, HL.SW.v1.0.G021066, HL.SW.v1.0.G036759, HL.SW.v1.0.G032977, HL.SW.v1.0.G031855, HL.SW.v1.0.G044462, HL.SW.v1.0.G042153, HL.SW.v1.0.G021341, HL.SW.v1.0.G014375, HL.SW.v1.0.G029127, HL.SW.v1.0.G013941, HL.SW.v1.0.G042126, HL.SW.v1.0.G027147, HL.SW.v1.0.G030670, HL.SW.v1.0.G015676, HL.SW.v1.0.G041340, HL.SW.v1.0.G030082, HL.SW.v1.0.G021839, HL.SW.v1.0.G005465, HL.SW.v1.0.G032810, HL.SW.v1.0.G033649,
HL.SW.v1.0.G019109, HL.SW.v1.0.G041042, HL.SW.v1.0.G044504, HL.SW.v1.0.G014620, HL.SW.v1.0.G023175, HL.SW.v1.0.G029671, HL.SW.v1.0.G040579, HL.SW.v1.0.G031939, HL.SW.v1.0.G011950, HL.SW.v1.0.G012078, HL.SW.v1.0.G007400, HL.SW.v1.0.G038864, HL.SW.v1.0.G001672, HL.SW.v1.0.G015723, HL.SW.v1.0.G030565, HL.SW.v1.0.G038466, HL.SW.v1.0.G005759, HL.SW.v1.0.G000518, HL.SW.v1.0.G015984, HL.SW.v1.0.G022657, HL.SW.v1.0.G006917, HL.SW.v1.0.G009618, HL.SW.v1.0.G027804, HL.SW.v1.0.G018100, HL.SW.v1.0.G005185,
HL.SW.v1.0.G005593, HL.SW.v1.0.G028275, HL.SW.v1.0.G011457, HL.SW.v1.0.G034913, HL.SW.v1.0.G016005, HL.SW.v1.0.G043510, HL.SW.v1.0.G002611, HL.SW.v1.0.G038702, HL.SW.v1.0.G045324, HL.SW.v1.0.G020657, HL.SW.v1.0.G033499, HL.SW.v1.0.G000205, HL.SW.v1.0.G019268, HL.SW.v1.0.G035256, HL.SW.v1.0.G028585, HL.SW.v1.0.G037343, HL.SW.v1.0.G014201, HL.SW.v1.0.G031738, HL.SW.v1.0.G041125, HL.SW.v1.0.G018289, HL.SW.v1.0.G013934, HL.SW.v1.0.G017412, HL.SW.v1.0.G003265, HL.SW.v1.0.G007397, HL.SW.v1.0.G031526,
HL.SW.v1.0.G038095, HL.SW.v1.0.G021134, HL.SW.v1.0.G011419, HL.SW.v1.0.G013034, HL.SW.v1.0.G020999, HL.SW.v1.0.G016333, HL.SW.v1.0.G036515, HL.SW.v1.0.G045828, HL.SW.v1.0.G032656, HL.SW.v1.0.G026614, HL.SW.v1.0.G041848, HL.SW.v1.0.G008801, HL.SW.v1.0.G018053, HL.SW.v1.0.G005395, HL.SW.v1.0.G004188, HL.SW.v1.0.G014373, HL.SW.v1.0.G012965, HL.SW.v1.0.G035349, HL.SW.v1.0.G043582, HL.SW.v1.0.G041695, HL.SW.v1.0.G004987, HL.SW.v1.0.G023299, HL.SW.v1.0.G004214, HL.SW.v1.0.G009856, HL.SW.v1.0.G037730,
HL.SW.v1.0.G008865, HL.SW.v1.0.G015307, HL.SW.v1.0.G019930, HL.SW.v1.0.G008321, HL.SW.v1.0.G003647, HL.SW.v1.0.G012203, HL.SW.v1.0.G020007, HL.SW.v1.0.G014026, HL.SW.v1.0.G016639, HL.SW.v1.0.G024191, HL.SW.v1.0.G004833, HL.SW.v1.0.G045888, HL.SW.v1.0.G006671, HL.SW.v1.0.G045681, HL.SW.v1.0.G040376, HL.SW.v1.0.G031486, HL.SW.v1.0.G041690, HL.SW.v1.0.G035243, HL.SW.v1.0.G035532, HL.SW.v1.0.G015865, HL.SW.v1.0.G030403, HL.SW.v1.0.G000088, HL.SW.v1.0.G025446, HL.SW.v1.0.G013121, HL.SW.v1.0.G019087,
HL.SW.v1.0.G031314, HL.SW.v1.0.G003734, HL.SW.v1.0.G041961, HL.SW.v1.0.G003758, HL.SW.v1.0.G009963, HL.SW.v1.0.G007025, HL.SW.v1.0.G044158, HL.SW.v1.0.G031298, HL.SW.v1.0.G019301, HL.SW.v1.0.G002289, HL.SW.v1.0.G021816, HL.SW.v1.0.G005907, HL.SW.v1.0.G018271, HL.SW.v1.0.G025688, HL.SW.v1.0.G024654, HL.SW.v1.0.G010676, HL.SW.v1.0.G018525, HL.SW.v1.0.G008899, HL.SW.v1.0.G024484, HL.SW.v1.0.G043106, HL.SW.v1.0.G036349, HL.SW.v1.0.G045547, HL.SW.v1.0.G025267, HL.SW.v1.0.G033721, HL.SW.v1.0.G037961,
HL.SW.v1.0.G007464, HL.SW.v1.0.G044864, HL.SW.v1.0.G031725, HL.SW.v1.0.G005100, HL.SW.v1.0.G025997, HL.SW.v1.0.G044931, HL.SW.v1.0.G012635, HL.SW.v1.0.G043981, HL.SW.v1.0.G023059, HL.SW.v1.0.G008646, HL.SW.v1.0.G042109, HL.SW.v1.0.G020311, HL.SW.v1.0.G045039, HL.SW.v1.0.G027186, HL.SW.v1.0.G004391, HL.SW.v1.0.G039683, HL.SW.v1.0.G030805, HL.SW.v1.0.G005228, HL.SW.v1.0.G046185, HL.SW.v1.0.G027913, HL.SW.v1.0.G018765, HL.SW.v1.0.G038941, HL.SW.v1.0.G043942, HL.SW.v1.0.G036479, HL.SW.v1.0.G029378,
HL.SW.v1.0.G033527, HL.SW.v1.0.G010459, HL.SW.v1.0.G027973, HL.SW.v1.0.G012638, HL.SW.v1.0.G037034, HL.SW.v1.0.G029163, HL.SW.v1.0.G031955, HL.SW.v1.0.G038412, HL.SW.v1.0.G033323, HL.SW.v1.0.G004596, HL.SW.v1.0.G042942, HL.SW.v1.0.G013284, HL.SW.v1.0.G046380, HL.SW.v1.0.G033613, HL.SW.v1.0.G043765, HL.SW.v1.0.G008866, HL.SW.v1.0.G025058, HL.SW.v1.0.G007476, HL.SW.v1.0.G008221, HL.SW.v1.0.G030352, HL.SW.v1.0.G012357, HL.SW.v1.0.G017556, HL.SW.v1.0.G037954, HL.SW.v1.0.G024686, HL.SW.v1.0.G043966,
HL.SW.v1.0.G029459, HL.SW.v1.0.G020426, HL.SW.v1.0.G040163, HL.SW.v1.0.G007024, HL.SW.v1.0.G025214, HL.SW.v1.0.G034229, HL.SW.v1.0.G015588, HL.SW.v1.0.G032831, HL.SW.v1.0.G020717, HL.SW.v1.0.G013464, HL.SW.v1.0.G045528, HL.SW.v1.0.G019151, HL.SW.v1.0.G042652, HL.SW.v1.0.G037469, HL.SW.v1.0.G044317, HL.SW.v1.0.G007181, HL.SW.v1.0.G028625, HL.SW.v1.0.G036610, HL.SW.v1.0.G004983, HL.SW.v1.0.G039577, HL.SW.v1.0.G017194, HL.SW.v1.0.G033487, HL.SW.v1.0.G038395, HL.SW.v1.0.G029624, HL.SW.v1.0.G020721,
HL.SW.v1.0.G033241, HL.SW.v1.0.G028345, HL.SW.v1.0.G015330, HL.SW.v1.0.G027975, HL.SW.v1.0.G031426, HL.SW.v1.0.G035555, HL.SW.v1.0.G015671, HL.SW.v1.0.G021634, HL.SW.v1.0.G038683, HL.SW.v1.0.G016418, HL.SW.v1.0.G004888, HL.SW.v1.0.G030469, HL.SW.v1.0.G033250, HL.SW.v1.0.G011463, HL.SW.v1.0.G041568, HL.SW.v1.0.G034711, HL.SW.v1.0.G038502, HL.SW.v1.0.G014130, HL.SW.v1.0.G010597, HL.SW.v1.0.G001444, HL.SW.v1.0.G000350, HL.SW.v1.0.G040521, HL.SW.v1.0.G035996, HL.SW.v1.0.G001600, HL.SW.v1.0.G002106,
HL.SW.v1.0.G005428, HL.SW.v1.0.G032716, HL.SW.v1.0.G026988, HL.SW.v1.0.G022625, HL.SW.v1.0.G028049, HL.SW.v1.0.G037787, HL.SW.v1.0.G038671, HL.SW.v1.0.G003886, HL.SW.v1.0.G004826, HL.SW.v1.0.G032709, HL.SW.v1.0.G030838, HL.SW.v1.0.G030868, HL.SW.v1.0.G025674, HL.SW.v1.0.G013205, HL.SW.v1.0.G014754, HL.SW.v1.0.G040130, HL.SW.v1.0.G033933, HL.SW.v1.0.G006689, HL.SW.v1.0.G013578, HL.SW.v1.0.G005599, HL.SW.v1.0.G004463, HL.SW.v1.0.G042979, HL.SW.v1.0.G001320, HL.SW.v1.0.G010051, HL.SW.v1.0.G041104,
HL.SW.v1.0.G033934, HL.SW.v1.0.G013420, HL.SW.v1.0.G020712, HL.SW.v1.0.G034737, HL.SW.v1.0.G007006, HL.SW.v1.0.G036962, HL.SW.v1.0.G015983, HL.SW.v1.0.G008667, HL.SW.v1.0.G039223, HL.SW.v1.0.G009662, HL.SW.v1.0.G004432, HL.SW.v1.0.G001972, HL.SW.v1.0.G002988, HL.SW.v1.0.G003304, HL.SW.v1.0.G014256, HL.SW.v1.0.G041287, HL.SW.v1.0.G028389, HL.SW.v1.0.G025300, HL.SW.v1.0.G041719, HL.SW.v1.0.G005931, HL.SW.v1.0.G035782, HL.SW.v1.0.G029290, HL.SW.v1.0.G043958, HL.SW.v1.0.G001454, HL.SW.v1.0.G016407,
HL.SW.v1.0.G019624, HL.SW.v1.0.G020162, HL.SW.v1.0.G012322, HL.SW.v1.0.G017870, HL.SW.v1.0.G021619, HL.SW.v1.0.G008465, HL.SW.v1.0.G040912, HL.SW.v1.0.G008912, HL.SW.v1.0.G017254, HL.SW.v1.0.G027633, HL.SW.v1.0.G004434, HL.SW.v1.0.G043339, HL.SW.v1.0.G038482, HL.SW.v1.0.G009907, HL.SW.v1.0.G040946, HL.SW.v1.0.G043200, HL.SW.v1.0.G027723, HL.SW.v1.0.G034732, HL.SW.v1.0.G028468, HL.SW.v1.0.G004425, HL.SW.v1.0.G035962, HL.SW.v1.0.G024424, HL.SW.v1.0.G041879, HL.SW.v1.0.G003501, HL.SW.v1.0.G012755,
HL.SW.v1.0.G020349, HL.SW.v1.0.G038397, HL.SW.v1.0.G001856, HL.SW.v1.0.G039821, HL.SW.v1.0.G021544, HL.SW.v1.0.G023931, HL.SW.v1.0.G036981, HL.SW.v1.0.G032764, HL.SW.v1.0.G025473, HL.SW.v1.0.G001518, HL.SW.v1.0.G043471, HL.SW.v1.0.G040590, HL.SW.v1.0.G013974, HL.SW.v1.0.G042160, HL.SW.v1.0.G036341, HL.SW.v1.0.G025548, HL.SW.v1.0.G031473, HL.SW.v1.0.G045438, HL.SW.v1.0.G009457, HL.SW.v1.0.G012784, HL.SW.v1.0.G012785, HL.SW.v1.0.G024609, HL.SW.v1.0.G035347, HL.SW.v1.0.G032927, HL.SW.v1.0.G004548,
HL.SW.v1.0.G019984, HL.SW.v1.0.G026380, HL.SW.v1.0.G025897, HL.SW.v1.0.G030385, HL.SW.v1.0.G041977, HL.SW.v1.0.G032832, HL.SW.v1.0.G024038, HL.SW.v1.0.G009959, HL.SW.v1.0.G019522, HL.SW.v1.0.G032101, HL.SW.v1.0.G027907, HL.SW.v1.0.G019743, HL.SW.v1.0.G017507, HL.SW.v1.0.G016713, HL.SW.v1.0.G009450, HL.SW.v1.0.G038151, HL.SW.v1.0.G021367, HL.SW.v1.0.G027891, HL.SW.v1.0.G015657, HL.SW.v1.0.G028042, HL.SW.v1.0.G015432, HL.SW.v1.0.G035334, HL.SW.v1.0.G013905, HL.SW.v1.0.G017956, HL.SW.v1.0.G027558,
HL.SW.v1.0.G009949, HL.SW.v1.0.G022340, HL.SW.v1.0.G023058, HL.SW.v1.0.G007737, HL.SW.v1.0.G019493, HL.SW.v1.0.G013469, HL.SW.v1.0.G002607, HL.SW.v1.0.G005990, HL.SW.v1.0.G006938, HL.SW.v1.0.G000972, HL.SW.v1.0.G043273, HL.SW.v1.0.G028827, HL.SW.v1.0.G023332, HL.SW.v1.0.G036753, HL.SW.v1.0.G031796, HL.SW.v1.0.G035112, HL.SW.v1.0.G017091, HL.SW.v1.0.G003560, HL.SW.v1.0.G003869, HL.SW.v1.0.G005805, HL.SW.v1.0.G012411, HL.SW.v1.0.G015188, HL.SW.v1.0.G041240, HL.SW.v1.0.G026590, HL.SW.v1.0.G038915,
HL.SW.v1.0.G032229, HL.SW.v1.0.G016729, HL.SW.v1.0.G038192, HL.SW.v1.0.G019221, HL.SW.v1.0.G044007, HL.SW.v1.0.G030231, HL.SW.v1.0.G000721, HL.SW.v1.0.G016312, HL.SW.v1.0.G002855, HL.SW.v1.0.G046077, HL.SW.v1.0.G014111, HL.SW.v1.0.G010754, HL.SW.v1.0.G000442, HL.SW.v1.0.G036572, HL.SW.v1.0.G010955, HL.SW.v1.0.G027429, HL.SW.v1.0.G016080, HL.SW.v1.0.G018267, HL.SW.v1.0.G012549, HL.SW.v1.0.G033769, HL.SW.v1.0.G026416, HL.SW.v1.0.G035904, HL.SW.v1.0.G008838, HL.SW.v1.0.G002419, HL.SW.v1.0.G035533,
HL.SW.v1.0.G028733, HL.SW.v1.0.G043506, HL.SW.v1.0.G031616, HL.SW.v1.0.G004574, HL.SW.v1.0.G036427, HL.SW.v1.0.G029482, HL.SW.v1.0.G004252, HL.SW.v1.0.G015586, HL.SW.v1.0.G019678, HL.SW.v1.0.G006031, HL.SW.v1.0.G029239, HL.SW.v1.0.G016071, HL.SW.v1.0.G024027, HL.SW.v1.0.G005807, HL.SW.v1.0.G029756, HL.SW.v1.0.G042064, HL.SW.v1.0.G046263, HL.SW.v1.0.G042189, HL.SW.v1.0.G015914, HL.SW.v1.0.G035786, HL.SW.v1.0.G033309, HL.SW.v1.0.G008283, HL.SW.v1.0.G035767, HL.SW.v1.0.G046622, HL.SW.v1.0.G015408,
HL.SW.v1.0.G000093, HL.SW.v1.0.G003662, HL.SW.v1.0.G019755, HL.SW.v1.0.G006788, HL.SW.v1.0.G003130, HL.SW.v1.0.G020828, HL.SW.v1.0.G041687, HL.SW.v1.0.G017161, HL.SW.v1.0.G012968, HL.SW.v1.0.G033633, HL.SW.v1.0.G039645, HL.SW.v1.0.G003714, HL.SW.v1.0.G040100, HL.SW.v1.0.G025221, HL.SW.v1.0.G026349, HL.SW.v1.0.G024842, HL.SW.v1.0.G033518, HL.SW.v1.0.G020819, HL.SW.v1.0.G041766, HL.SW.v1.0.G028032, HL.SW.v1.0.G027703, HL.SW.v1.0.G010329, HL.SW.v1.0.G011452, HL.SW.v1.0.G040913, HL.SW.v1.0.G014517,
HL.SW.v1.0.G005717, HL.SW.v1.0.G026877, HL.SW.v1.0.G016662, HL.SW.v1.0.G001339, HL.SW.v1.0.G036328, HL.SW.v1.0.G024164, HL.SW.v1.0.G029002, HL.SW.v1.0.G025512, HL.SW.v1.0.G019701, HL.SW.v1.0.G034178, HL.SW.v1.0.G046638, HL.SW.v1.0.G006958, HL.SW.v1.0.G041988, HL.SW.v1.0.G034587, HL.SW.v1.0.G027806, HL.SW.v1.0.G024866, HL.SW.v1.0.G043882, HL.SW.v1.0.G013112, HL.SW.v1.0.G028606, HL.SW.v1.0.G043774, HL.SW.v1.0.G037484, HL.SW.v1.0.G028456, HL.SW.v1.0.G032857, HL.SW.v1.0.G003504, HL.SW.v1.0.G030978,
HL.SW.v1.0.G002185, HL.SW.v1.0.G008823, HL.SW.v1.0.G036663, HL.SW.v1.0.G029492, HL.SW.v1.0.G001721, HL.SW.v1.0.G029438, HL.SW.v1.0.G023828, HL.SW.v1.0.G020208, HL.SW.v1.0.G012358, HL.SW.v1.0.G001298, HL.SW.v1.0.G021708, HL.SW.v1.0.G009265, HL.SW.v1.0.G012244, HL.SW.v1.0.G037107, HL.SW.v1.0.G039399, HL.SW.v1.0.G000679, HL.SW.v1.0.G031681, HL.SW.v1.0.G043672, HL.SW.v1.0.G045291, HL.SW.v1.0.G031513, HL.SW.v1.0.G009968, HL.SW.v1.0.G032191, HL.SW.v1.0.G004851, HL.SW.v1.0.G041584, HL.SW.v1.0.G001525,
HL.SW.v1.0.G026687, HL.SW.v1.0.G045419, HL.SW.v1.0.G036483, HL.SW.v1.0.G034591, HL.SW.v1.0.G004973, HL.SW.v1.0.G002003, HL.SW.v1.0.G023936, HL.SW.v1.0.G033301, HL.SW.v1.0.G016293, HL.SW.v1.0.G037084, HL.SW.v1.0.G007958, HL.SW.v1.0.G017348, HL.SW.v1.0.G030208, HL.SW.v1.0.G036380, HL.SW.v1.0.G009999, HL.SW.v1.0.G016595, HL.SW.v1.0.G045721, HL.SW.v1.0.G006289, HL.SW.v1.0.G044619, HL.SW.v1.0.G014109, HL.SW.v1.0.G034500, HL.SW.v1.0.G004364, HL.SW.v1.0.G023630, HL.SW.v1.0.G013693, HL.SW.v1.0.G014871,
HL.SW.v1.0.G025226, HL.SW.v1.0.G014450, HL.SW.v1.0.G014898, HL.SW.v1.0.G019672, HL.SW.v1.0.G025252, HL.SW.v1.0.G013976, HL.SW.v1.0.G018065, HL.SW.v1.0.G023235, HL.SW.v1.0.G010023, HL.SW.v1.0.G001277, HL.SW.v1.0.G038044, HL.SW.v1.0.G025447, HL.SW.v1.0.G011146, HL.SW.v1.0.G045802, HL.SW.v1.0.G021307, HL.SW.v1.0.G011231, HL.SW.v1.0.G018297, HL.SW.v1.0.G017427, HL.SW.v1.0.G044426, HL.SW.v1.0.G040865, HL.SW.v1.0.G001657, HL.SW.v1.0.G006684, HL.SW.v1.0.G029520, HL.SW.v1.0.G046574, HL.SW.v1.0.G012835,
HL.SW.v1.0.G029944, HL.SW.v1.0.G002961, HL.SW.v1.0.G025540, HL.SW.v1.0.G001011, HL.SW.v1.0.G015546, HL.SW.v1.0.G023159, HL.SW.v1.0.G002747, HL.SW.v1.0.G018582, HL.SW.v1.0.G042898, HL.SW.v1.0.G035597, HL.SW.v1.0.G004110, HL.SW.v1.0.G037942, HL.SW.v1.0.G016545, HL.SW.v1.0.G014687, HL.SW.v1.0.G022477, HL.SW.v1.0.G010594, HL.SW.v1.0.G031617, HL.SW.v1.0.G007288, HL.SW.v1.0.G042065, HL.SW.v1.0.G003842, HL.SW.v1.0.G028635, HL.SW.v1.0.G037918, HL.SW.v1.0.G018618, HL.SW.v1.0.G020579, HL.SW.v1.0.G036303,
HL.SW.v1.0.G020075, HL.SW.v1.0.G009902, HL.SW.v1.0.G036891, HL.SW.v1.0.G031915, HL.SW.v1.0.G006995, HL.SW.v1.0.G011556, HL.SW.v1.0.G025554, HL.SW.v1.0.G010934, HL.SW.v1.0.G026793, HL.SW.v1.0.G024471, HL.SW.v1.0.G004879, HL.SW.v1.0.G000423, HL.SW.v1.0.G044407, HL.SW.v1.0.G007956, HL.SW.v1.0.G015746, HL.SW.v1.0.G005974, HL.SW.v1.0.G001027, HL.SW.v1.0.G040340, HL.SW.v1.0.G024215, HL.SW.v1.0.G019119, HL.SW.v1.0.G045692, HL.SW.v1.0.G032671, HL.SW.v1.0.G022089, HL.SW.v1.0.G038747, HL.SW.v1.0.G036111,
HL.SW.v1.0.G022063, HL.SW.v1.0.G035990, HL.SW.v1.0.G033438, HL.SW.v1.0.G003789, HL.SW.v1.0.G017041, HL.SW.v1.0.G037569, HL.SW.v1.0.G043255, HL.SW.v1.0.G042279, HL.SW.v1.0.G016334, HL.SW.v1.0.G001608, HL.SW.v1.0.G037585, HL.SW.v1.0.G033804, HL.SW.v1.0.G005054, HL.SW.v1.0.G000615, HL.SW.v1.0.G028020, HL.SW.v1.0.G010756, HL.SW.v1.0.G021027, HL.SW.v1.0.G016013, HL.SW.v1.0.G042476, HL.SW.v1.0.G009067, HL.SW.v1.0.G025298, HL.SW.v1.0.G037106, HL.SW.v1.0.G006829, HL.SW.v1.0.G030711, HL.SW.v1.0.G043228,
HL.SW.v1.0.G040529, HL.SW.v1.0.G041121, HL.SW.v1.0.G025464, HL.SW.v1.0.G041118, HL.SW.v1.0.G036242, HL.SW.v1.0.G040661, HL.SW.v1.0.G018723, HL.SW.v1.0.G042614, HL.SW.v1.0.G007877, HL.SW.v1.0.G011493, HL.SW.v1.0.G017029, HL.SW.v1.0.G030399, HL.SW.v1.0.G032852, HL.SW.v1.0.G019174, HL.SW.v1.0.G020758, HL.SW.v1.0.G006908, HL.SW.v1.0.G025708, HL.SW.v1.0.G010485, HL.SW.v1.0.G042804, HL.SW.v1.0.G025092, HL.SW.v1.0.G003273, HL.SW.v1.0.G021395, HL.SW.v1.0.G033116, HL.SW.v1.0.G035204, HL.SW.v1.0.G035965
